Threonine biosynthesis in Candidatus Nitrosotenuis cloacae SAT1

Genome GCF_000955905.1 (Nitrososphaerota); 2 of 3 orthologous groups present.

- ThrB, Homoserine kinase (COG0083; EC 2.7.1.39): SU86_RS00200 (WP_048186694.1, 305 aa)
  L-homoserine + ATP = O-phospho-L-homoserine + ADP + H(+)
- ThrC, Threonine synthase (COG0498; EC 4.2.3.1): SU86_RS05020 (WP_048189233.1, 445 aa), SU86_RS07605 (WP_048188613.1, 404 aa)
  O-phospho-L-homoserine + H2O = L-threonine + phosphate
Not found in this genome: SrkA (COG2334)
